MapMan bin: Coenzyme metabolism > FMN/FAD biosynthesis > monofunctional GTP cyclohydrolase II (RibA)
Species: Cardamine hirsuta
Database: MapMan bin assignment (PLAZA 5.0)
Identifier: 7.10.2
Parent bin: Coenzyme metabolism > FMN/FAD biosynthesis

Genes assigned to this bin (1):
- CARHR273330
